# Melanoma - Mirounga leonina (Southern elephant seal)
KEGG pathway mlx05218
Organism: Mirounga leonina (Southern elephant seal) (Eukaryotes > Animals > Mammals > Carnivora)
Derived from the reference map by orthology, which does not show that the pathway is active here.
Class: Human Diseases > Cancer: specific types

Melanoma is a form of skin cancer that has a poor prognosis and which is on the rise in Western populations. Melanoma arises from the malignant transformation of pigment-producing cells, melanocytes. The only known environmental risk factor is exposure to ultraviolet (UV) light and in people with fair skin the risk is greatly increased. Melanoma pathogenesis is also driven by genetic factors. Oncogenic NRAS mutations activate both effector pathways Raf-MEK-ERK and PI3K-Akt. The Raf-MEK-ERK pathway may also be activated via mutations in the BRAF gene. The PI3K-Akt pathway may be activated through loss or mutation of the inhibitory tumor suppressor gene PTEN. These mutations arise early during melanoma pathogenesis and are preserved throughout tumor progression. Melanoma development has been shown to be strongly associated with inactivation of the p16INK4a/cyclin dependent kinases 4 and 6/retinoblastoma protein (p16INK4a/CDK4,6/pRb) and p14ARF/human double minute 2/p53 (p14ARF/HMD2/p53) tumor suppressor pathways. MITF and TP53 are implicated in further melanoma progression.

Interactions and regulation (reference wiring, genes placed by orthology):
Key: -> activation, -| inhibition, => induced expression, =| repressed expression, --- binding, -+- dissociation, ..> indirect effect, -/- lost interaction, ... state change.
BRAF -> MAP2K1/MAP2K2 (phosphorylation)
MAP2K1/MAP2K2 -> MAPK3/MAPK1 (phosphorylation)
MAPK3/MAPK1 => CCND1; CDK4
EGF group (EGF, FGF1, FGF2, FGF7, FGF22, FGF9, FGF20, FGF5, FGF4, FGF3, FGF18, FGF8, FGF17, FGF6, FGF16, FGF19, FGF21, FGF23, PDGFA, PDGFB, PDGFD, PDGFC, IGF1, HGF, 118006439 [FGF], 118006573 [FGF]) -> EGFR group (EGFR, FGFR1, PDGFRA, IGF1R, MET, 118006692 [PDGFRB], 118006827 [PDGFRB])
EGFR group -> HRAS/KRAS/NRAS
HRAS/KRAS/NRAS -> BRAF/RAF1/ARAF; PIK3CB group (PIK3CB, PIK3CA, PIK3CD, PIK3R2, PIK3R1, PIK3R3)
PIK3CB group -> AKT1/AKT3/AKT2 via Phosphatidylinositol-3,4,5-trisphosphate
AKT1/AKT3/AKT2 -| BAD
BRAF/RAF1/ARAF -> MAP2K1/MAP2K2 (phosphorylation)
PTEN -/- Phosphatidylinositol-3,4,5-trisphosphate
118018235 [CDKN2A] -/- MDM2
MDM2 -| TP53
TP53 => CDKN1A
CDKN1A -| the complex of CDK4/CDK6 + CCND1
the complex of CDK4/CDK6 + CCND1 phosphorylates RB1
NRAS -> BRAF/RAF1/ARAF; PIK3CB group
118018235 [CDKN2A] -/- the complex of CDK4/CDK6 + CCND1
TP53 -/- CDKN1A; GADD45B/GADD45A/GADD45G; BAX; BAK1; DDB2; POLK
E2F1/E2F2/E2F3 -+- RB1

Genes:
PIK3CB (118004424): phosphatidylinositol 4,5-bisphosphate 3-kinase catalytic subunit beta isoform [K00922; EC 2.7.1.153]
PIK3CA (118006556): phosphatidylinositol 4,5-bisphosphate 3-kinase catalytic subunit alpha isoform [K00922; EC 2.7.1.153]
PIK3CD (118020028): phosphatidylinositol 4,5-bisphosphate 3-kinase catalytic subunit delta isoform isoform X1 [K00922; EC 2.7.1.153]
PTEN (118012969): phosphatidylinositol 3,4,5-trisphosphate 3-phosphatase and dual-specificity protein phosphatase PTEN isoform X1 [K01110; EC 3.1.3.16, 3.1.3.48, 3.1.3.67]
CDK4 (118008659): cyclin-dependent kinase 4 isoform X1 [K02089; EC 2.7.11.22]
CDK6 (118020759): cyclin-dependent kinase 6 [K02091; EC 2.7.11.22]
BAD (118016000): bcl2-associated agonist of cell death [K02158]
BAX (117998245): apoptosis regulator BAX isoform X1 [K02159]
PIK3R2 (118006042): phosphatidylinositol 3-kinase regulatory subunit beta [K02649]
PIK3R1 (118016863): phosphatidylinositol 3-kinase regulatory subunit alpha isoform X1 [K02649]
PIK3R3 (118019468): phosphatidylinositol 3-kinase regulatory subunit gamma [K02649]
HRAS (118016228): GTPase HRas isoform X1 [K02833]
POLK (118016906): DNA polymerase kappa [K03511; EC 2.7.7.7]
EGF (118027092): pro-epidermal growth factor isoform X1 [K04357]
FGF7 (118003624): fibroblast growth factor 7 isoform X1 [K04358]
FGF22 (118005157): fibroblast growth factor 22 isoform X1 [K04358]
118006439: fibroblast growth factor [K04358]
118006573: fibroblast growth factor [K04358]
FGF9 (118009586): fibroblast growth factor 9 [K04358]
FGF20 (118009863): fibroblast growth factor 20 [K04358]
FGF5 (118010198): fibroblast growth factor 5 isoform X1 [K04358]
FGF4 (118015651): fibroblast growth factor 4 [K04358]
FGF3 (118016329): fibroblast growth factor 3 [K04358]
FGF18 (118016658): fibroblast growth factor 18 [K04358]
FGF8 (118020821): fibroblast growth factor 8 isoform X1 [K04358]
FGF17 (118022368): fibroblast growth factor 17 isoform X1 [K04358]
FGF6 (118025764): fibroblast growth factor 6 [K04358]
FGF16 (118026046): fibroblast growth factor 16 [K04358]
PDGFA (117999262): platelet-derived growth factor subunit A isoform X1 [K04359]
EGFR (118024535): epidermal growth factor receptor [K04361; EC 2.7.10.1]
FGFR1 (118009956): fibroblast growth factor receptor 1 isoform X1 [K04362; EC 2.7.10.1]
PDGFRA (118010522): platelet-derived growth factor receptor alpha [K04363; EC 2.7.10.1]
BRAF (118021159): serine/threonine-protein kinase B-raf isoform X1 [K04365; EC 2.7.11.1]
RAF1 (118005431): RAF proto-oncogene serine/threonine-protein kinase isoform X1 [K04366; EC 2.7.11.1]
MAP2K1 (118003336): dual specificity mitogen-activated protein kinase kinase 1 isoform X1 [K04368; EC 2.7.12.2]
MAP2K2 (118004882): dual specificity mitogen-activated protein kinase kinase 2 [K04369; EC 2.7.12.2]
MAPK3 (117999637): mitogen-activated protein kinase 3 isoform X1 [K04371; EC 2.7.11.24]
MAPK1 (117999826): mitogen-activated protein kinase 1 isoform X1 [K04371; EC 2.7.11.24]
GADD45B (118006001): growth arrest and DNA damage-inducible protein GADD45 beta [K04402]
GADD45A (118019290): growth arrest and DNA damage-inducible protein GADD45 alpha [K04402]
GADD45G (118026375): growth arrest and DNA damage-inducible protein GADD45 gamma [K04402]
TP53 (118000034): cellular tumor antigen p53 [K04451]
AKT1 (118002024): RAC-alpha serine/threonine-protein kinase [K04456; EC 2.7.11.1]
AKT3 (118014553): RAC-gamma serine/threonine-protein kinase isoform X1 [K04456; EC 2.7.11.1]
AKT2 (118022658): RAC-beta serine/threonine-protein kinase isoform X1 [K04456; EC 2.7.11.1]
CCND1 (118016166): G1/S-specific cyclin-D1 [K04503]
IGF1R (118023006): insulin-like growth factor 1 receptor isoform X1 [K05087; EC 2.7.10.1]
118006692: platelet-derived growth factor receptor beta isoform X1 [K05089; EC 2.7.10.1]
118006827: platelet-derived growth factor receptor beta-like isoform X1 [K05089; EC 2.7.10.1]
MET (118021010): hepatocyte growth factor receptor isoform X1 [K05099; EC 2.7.10.1]
PDGFD (118013160): platelet-derived growth factor D isoform X1 [K05450]
PDGFC (118022209): platelet-derived growth factor C isoform X1 [K05450]
IGF1 (117998812): insulin-like growth factor I isoform X1 [K05459]
HGF (118020685): hepatocyte growth factor [K05460]
CDH1 (118023633): cadherin-1 [K05689]
RB1 (118009434): retinoblastoma-associated protein [K06618]
E2F3 (117997457): transcription factor E2F3 isoform X1 [K06620]
118018235: cyclin-dependent kinase inhibitor 2A [K06621]
CDKN1A (118000822): cyclin-dependent kinase inhibitor 1 [K06625]
MDM2 (118008591): E3 ubiquitin-protein ligase Mdm2 isoform X1 [K06643; EC 2.3.2.27]
KRAS (118025572): GTPase KRas isoform X1 [K07827]
NRAS (118000495): GTPase NRas [K07828]
ARAF (118009801): serine/threonine-protein kinase A-Raf [K08845; EC 2.7.11.1]
E2F2 (118019895): transcription factor E2F2 isoform X1 [K09389]
MITF (118005937): microphthalmia-associated transcription factor isoform X1 [K09455]
DDB2 (118015830): DNA damage-binding protein 2 [K10140]
BAK1 (118000738): bcl-2 homologous antagonist/killer isoform X1 [K14021]
PDGFB (117998664): platelet-derived growth factor subunit B isoform X1 [K17386]
E2F1 (118011049): LOW QUALITY PROTEIN: transcription factor E2F1 [K17454]
FGF1 (118016762): fibroblast growth factor 1 isoform X1 [K18496]
FGF2 (118022565): LOW QUALITY PROTEIN: fibroblast growth factor 2 [K18497]
FGF23 (118025498): fibroblast growth factor 23 [K22428]
FGF21 (117998046): fibroblast growth factor 21 [K22429]
FGF19 (118016328): fibroblast growth factor 19 [K22603]
